Organism: Homo sapiens
Evidence: text mining, prediction, high-throughput screens or automatic expansion of pathway diagrams; not curated as such by hand

Text-mined or predicted regulation:
1. Transcription factors without a cited paper, each regulates transcription of [this gene product]: MEF2B [ReMap, DoRothEA confidence D]

Target: FCRL1
Identifier: Q96LA6
Protein name: Fc receptor-like protein 1